MapMan bin: Protein translocation > mitochondrion
Species: Acer truncatum
Database: MapMan bin assignment (PLAZA 5.0)
Identifier: 23.2
Parent bin: Protein translocation
Child terms with annotated genes: Protein translocation > mitochondrion > outer mitochondrion membrane TOM translocation system (9); Protein translocation > mitochondrion > outer mitochondrion membrane SAM insertion system (2); Protein translocation > mitochondrion > inner mitochondrion membrane TIM translocation system (15); Protein translocation > mitochondrion > inner mitochondrion membrane TIM22 insertion system (4); Protein translocation > mitochondrion > inner mitochondrion membrane presequence-dependent insertion system (1)

Protein translocation > mitochondrion > outer mitochondrion membrane TOM translocation system (9):
Atru.chr9.1510, Atru.chr4.1916, Atru.chr6.2569, Atru.chr5.1834, Atru.chr12.1216, Atru.chr7.977, Atru.chr12.1346, Atru.chr11.2316, Atru.chr6.1140

Protein translocation > mitochondrion > outer mitochondrion membrane SAM insertion system (2):
Atru.chr7.819, Atru.chr12.82

Protein translocation > mitochondrion > inner mitochondrion membrane TIM translocation system (15):
Atru.chr1.3801 Atru.chr10.1194 Atru.chr12.648 Atru.chr12.675 Atru.chr2.197 Atru.chr2.3670 Atru.chr2.791 Atru.chr3.1647 Atru.chr5.1689 Atru.chr6.1919 Atru.chr7.1465 Atru.chr7.2054 Atru.chr8.1050 Atru.chr8.2563 Atru.chr9.1569

Protein translocation > mitochondrion > inner mitochondrion membrane TIM22 insertion system (4):
- Atru.chr3.4045
- Atru.chr3.4141
- Atru.chr6.1879
- Atru.chr9.1835

Protein translocation > mitochondrion > inner mitochondrion membrane presequence-dependent insertion system (1):
Atru.chr9.1999
